Lelliottia_amnigena_S47_bc47_testmultiplegenomes (TheMEMOLab/SalmonMicrobialGenomeAtlas_SMGA): Pentose and glucuronate interconversions
Organism: Lelliottia amnigena
22 reactions and 25 genes.

1. 2-dehydro-D-gluconate:NADP+ 2-oxidoreductase
   2-Dehydro-D-gluconate + NADP+ ⇌ 2,5-diketo-D-gluconate + H+ + NADPH  (cytosol)
   Genes: Lelliottia_amnigena_S47_bc47__testmultiplegenomes.RAST.CDS.4721

2. 6-phospho-D-gluconate:NADP+ 2-oxidoreductase
   6-Phospho-D-gluconate + NADP+ ⇌ 6-Phospho-2-dehydro-D-gluconate + H+ + NADPH  (cytosol)
   Genes: Lelliottia_amnigena_S47_bc47__testmultiplegenomes.RAST.CDS.3673

3. arabinose-5-phosphate isomerase, EC 5.3.1.13
   D-ribulose 5-phosphate(2-) ⇌ D-Arabinose 5-phosphate  (cytosol)
   Genes: Lelliottia_amnigena_S47_bc47__testmultiplegenomes.RAST.CDS.5049 or Lelliottia_amnigena_S47_bc47__testmultiplegenomes.RAST.CDS.4517

4. altronate hydrolase, EC 4.2.1.7
   D-Altronate → 2-Dehydro-3-deoxy-D-gluconate + H2O  (cytosol)
   Genes: Lelliottia_amnigena_S47_bc47__testmultiplegenomes.RAST.CDS.4618

5. 2-dehydro-3-deoxygluconokinase, EC 2.7.1.178, 2.7.1.45
   2-Dehydro-3-deoxy-D-gluconate + ATP → 2-Dehydro-3-deoxy-D-gluconate 6-phosphate + ADP + H+  (cytosol)
   Genes: Lelliottia_amnigena_S47_bc47__testmultiplegenomes.RAST.CDS.4183

6. 2-deoxy-D-gluconate 3-dehydrogenase
   2-Dehydro-3-deoxy-D-gluconate + NAD+ ⇌ 2,5-Diketo-3-deoxy-D-gluconate + H+ + NADH  (cytosol)
   Genes: Lelliottia_amnigena_S47_bc47__testmultiplegenomes.RAST.CDS.1931 or Lelliottia_amnigena_S47_bc47__testmultiplegenomes.RAST.CDS.4902

7. L-arabinose isomerase, EC 5.3.1.4, 5.3.1.5
   L-arabinose ⇌ L-Ribulose  (cytosol)
   Genes: Lelliottia_amnigena_S47_bc47__testmultiplegenomes.RAST.CDS.3143

8. 2-deoxy-D-gluconate 3-dehydrogenase
   2-Deoxy-D-gluconate + NAD+ ⇌ 3-Dehydro-2-deoxy-D-gluconate + H+ + NADH  (cytosol)
   Genes: Lelliottia_amnigena_S47_bc47__testmultiplegenomes.RAST.CDS.4902 or Lelliottia_amnigena_S47_bc47__testmultiplegenomes.RAST.CDS.1931

9. GDP-mannose mannosyl hydrolase
   GDP-alpha-D-mannose(2-) + H2O → GDP + H+ + D-Mannose  (cytosol)
   Genes: Lelliottia_amnigena_S47_bc47__testmultiplegenomes.RAST.CDS.532

10. GDP-mannose phyrophosphatase, EC 3.6.1.-, 3.6.1.21
   GDP-alpha-D-mannose(2-) + H2O → GMP + 2 H+ + D-Mannose 1-phosphate  (cytosol)
   Genes: Lelliottia_amnigena_S47_bc47__testmultiplegenomes.RAST.CDS.203

11. glucuronate isomerase (D-glucuronate), EC 5.3.1.12
   D-glucuronate ⇌ D-Fructuronate  (cytosol)
   Genes: Lelliottia_amnigena_S47_bc47__testmultiplegenomes.RAST.CDS.4617

12. Mannonate oxidoreductase, EC 1.1.1.57
   D-Mannonate + NAD+ ⇌ D-Fructuronate + H+ + NADH  (cytosol)
   Genes: Lelliottia_amnigena_S47_bc47__testmultiplegenomes.RAST.CDS.1578

13. glucuronate isomerase (D-galacturonate), EC 5.3.1.12
   D-Galacturonate ⇌ D-Tagaturonate  (cytosol)
   Genes: Lelliottia_amnigena_S47_bc47__testmultiplegenomes.RAST.CDS.4617

14. tagaturonate reductase, EC 1.1.1.58
   D-Altronate + NAD+ ⇌ H+ + NADH + D-Tagaturonate  (cytosol)
   Genes: Lelliottia_amnigena_S47_bc47__testmultiplegenomes.RAST.CDS.1436 or Lelliottia_amnigena_S47_bc47__testmultiplegenomes.RAST.CDS.1436

15. Lyxose isomerase, EC 5.3.1.-
   L-Lyxose → L-xylulose  (cytosol)
   Genes: Lelliottia_amnigena_S47_bc47__testmultiplegenomes.RAST.CDS.3994

16. Rhamnulokinase
   ATP + L-xylulose ⇌ ADP + H+ + L-Xylulose 1-phosphate  (cytosol)
   Genes: Lelliottia_amnigena_S47_bc47__testmultiplegenomes.RAST.CDS.3995

17. D-mannonate hydrolyase, EC 4.2.1.8
   D-Mannonate → 2-Dehydro-3-deoxy-D-gluconate + H2O  (cytosol)
   Genes: Lelliottia_amnigena_S47_bc47__testmultiplegenomes.RAST.CDS.402 or Lelliottia_amnigena_S47_bc47__testmultiplegenomes.RAST.CDS.1584

18. ATP:D-ribulose-5-phosphate 1-phosphotransferase
   ATP + D-ribulose 5-phosphate(2-) ⇌ ADP + H+ + D-Ribulose 1,5-bisphosphate  (cytosol)
   Genes: Lelliottia_amnigena_S47_bc47__testmultiplegenomes.RAST.CDS.4347

19. L-ribulose-phosphate 4-epimerase, EC 5.1.3.4
   L-Ribulose 5-phosphate ⇌ D-xylulose 5-phosphate(2-)  (cytosol)
   Genes: Lelliottia_amnigena_S47_bc47__testmultiplegenomes.RAST.CDS.3144

20. UDP-4-amino-4-deoxy-L-arabinose formyltransferase
   10-Formyltetrahydrofolate + UDP-4-amino-4-deoxy-L-arabinose ⇌ H+ + 5,6,7,8-Tetrahydrofolate + Uridine 5-diphospho-beta-(4-deoxy-4-formamido-L-arabinose)  (cytosol)
   Genes: Lelliottia_amnigena_S47_bc47__testmultiplegenomes.RAST.CDS.1274

21. UDPglucoseNAD+ oxidoreductase
   H2O + 2 NAD+ + UDPglucose ⇌ 3 H+ + 2 NADH + UDP-D-glucuronate  (cytosol)
   Genes: Lelliottia_amnigena_S47_bc47__testmultiplegenomes.RAST.CDS.555 or Lelliottia_amnigena_S47_bc47__testmultiplegenomes.RAST.CDS.556

22. xylose isomerase, EC 5.3.1.5
   aldehydo-D-xylose ⇌ D-xylulose  (cytosol)
   Genes: Lelliottia_amnigena_S47_bc47__testmultiplegenomes.RAST.CDS.3688 or Lelliottia_amnigena_S47_bc47__testmultiplegenomes.RAST.CDS.3689